Lipid metabolism > glycerolipid biosynthesis > triacylglycerol > phospholipid:diacylglycerol acyltransferase activities
Helianthus annuus, MapMan bin assignment (PLAZA 5.0)

Identifier: 5.2.3.2
Parent bin: Lipid metabolism > glycerolipid biosynthesis > triacylglycerol
Child terms with annotated genes: Lipid metabolism > glycerolipid biosynthesis > triacylglycerol > phospholipid:diacylglycerol acyltransferase activities > phospholipid:diacylglycerol acyltransferase (PDAT) (4)

Lipid metabolism > glycerolipid biosynthesis > triacylglycerol > phospholipid:diacylglycerol acyltransferase activities > phospholipid:diacylglycerol acyltransferase (PDAT) (4):
- HanXRQChr02g0032121
- HanXRQChr10g0312241
- HanXRQChr12g0354301
- HanXRQChr14g0451881
